Pathway: Glycolysis / Gluconeogenesis - Alkalibacterium sp. f15
KEGG pathway alkf00010
Organism: Alkalibacterium sp. f15 (Prokaryotes > Bacteria > Bacilli > Alkalibacterium)
Projected from a reference pathway through KEGG orthologs, so not all of it need apply to this organism.
Only part of this genome's gene assignments is listed here.
Class: Metabolism > Carbohydrate metabolism

Glycolysis is the process of converting glucose into pyruvate and generating small amounts of ATP (energy) and NADH (reducing power). It is a central pathway that produces important precursor metabolites: six-carbon compounds of glucose-6P and fructose-6P and three-carbon compounds of glycerone-P, glyceraldehyde-3P, glycerate-3P, phosphoenolpyruvate, and pyruvate. Acetyl-CoA, another important precursor metabolite, is produced by oxidative decarboxylation of pyruvate. When the enzyme genes of this pathway are examined in completely sequenced genomes, the reaction steps of three-carbon compounds from glycerone-P to pyruvate form a conserved core module, which is found in almost all organisms and which sometimes contains operon structures in bacterial genomes. Gluconeogenesis is a synthesis pathway of glucose from noncarbohydrate precursors. It is essentially a reversal of glycolysis with minor variations of alternative paths.

Glycolysis, core module involving three-carbon compounds (module M00002, complete in this genome):
(1) Glycerone phosphate <=> D-Glyceraldehyde 3-phosphate. D-Glyceraldehyde 3-phosphate <=> Glycerone phosphate (R01015, EC 5.3.1.1). Catalysed by triosephosphate isomerase (TIM): tpiA (ACO1PF_08450).
(2) D-Glyceraldehyde 3-phosphate <=> 3-Phospho-D-glyceroyl phosphate. D-Glyceraldehyde 3-phosphate + Orthophosphate + NAD+ <=> 3-Phospho-D-glyceroyl phosphate + NADH + H+ (R01061, EC 1.2.1.12). Catalysed by glyceraldehyde 3-phosphate dehydrogenase (phosphorylating): gap (ACO1PF_08440).
(3) 3-Phospho-D-glyceroyl phosphate <=> 3-Phospho-D-glycerate. Reaction R01512.
(4) 3-Phospho-D-glycerate <=> 2-Phospho-D-glycerate. 2-Phospho-D-glycerate <=> 3-Phospho-D-glycerate (R01518, EC 5.4.2.12). Catalysed by 2,3-bisphosphoglycerate-independent phosphoglycerate mutase: gpmI (ACO1PF_08455).
(5) 2-Phospho-D-glycerate <=> Phosphoenolpyruvate. 2-Phospho-D-glycerate <=> Phosphoenolpyruvate + H2O (R00658, EC 4.2.1.11). Catalysed by enolase 1/2/3: eno (ACO1PF_08460).
(6) Phosphoenolpyruvate => Pyruvate. ATP + Pyruvate <=> ADP + Phosphoenolpyruvate (R00200, EC 2.7.1.40). Catalysed by pyruvate kinase: pyk (ACO1PF_01105).

Further reactions:
D-Fructose 6-phosphate => D-Fructose 1,6-bisphosphate. ATP + D-Fructose 6-phosphate <=> ADP + D-Fructose 1,6-bisphosphate (R00756, EC 2.7.1.11). Catalysed by 6-phosphofructokinase 1: pfkA (ACO1PF_01110).
D-Fructose 1,6-bisphosphate => D-Fructose 6-phosphate. D-Fructose 1,6-bisphosphate + H2O <=> D-Fructose 6-phosphate + Orthophosphate (R00762, EC 3.1.3.11). Catalysed by fructose-1,6-bisphosphatase III: ACO1PF_07885.
Pyruvate + Thiamin diphosphate => 2-(alpha-Hydroxyethyl)thiamine diphosphate. Pyruvate + Thiamin diphosphate <=> 2-(alpha-Hydroxyethyl)thiamine diphosphate + CO2 (R00014, EC 1.2.4.1). Catalysed by pyruvate dehydrogenase E1 component subunit alpha: pdhA (ACO1PF_01455).
2-(alpha-Hydroxyethyl)thiamine diphosphate + Enzyme N6-(lipoyl)lysine <=> [Dihydrolipoyllysine-residue acetyltransferase] S-acetyldihydrolipoyllysine + Thiamin diphosphate (R03270, EC 1.2.4.1). Catalysed by pyruvate dehydrogenase E1 component subunit alpha: pdhA.
[Dihydrolipoyllysine-residue acetyltransferase] S-acetyldihydrolipoyllysine <=> Acetyl-CoA + Enzyme N6-(dihydrolipoyl)lysine. Acetyl-CoA + Enzyme N6-(dihydrolipoyl)lysine <=> CoA + [Dihydrolipoyllysine-residue acetyltransferase] S-acetyldihydrolipoyllysine (R02569, EC 2.3.1.12). Catalysed by pyruvate dehydrogenase E2 component (dihydrolipoyllysine-residue acetyltransferase): ACO1PF_01445.
Enzyme N6-(dihydrolipoyl)lysine <=> Enzyme N6-(lipoyl)lysine. Enzyme N6-(dihydrolipoyl)lysine + NAD+ <=> Enzyme N6-(lipoyl)lysine + NADH + H+ (R07618, EC 1.8.1.4). Catalysed by dihydrolipoyl dehydrogenase: lpdA (ACO1PF_01440), lpdA (ACO1PF_08880).
(S)-Lactate <=> Pyruvate. (S)-Lactate + NAD+ <=> Pyruvate + NADH + H+ (R00703, EC 1.1.1.27). Catalysed by L-lactate dehydrogenase: ACO1PF_08015.
Ethanol <=> Acetaldehyde. Ethanol + NAD+ <=> Acetaldehyde + NADH + H+ (R00754, EC 1.1.1.1). Catalysed by acetaldehyde dehydrogenase / alcohol dehydrogenase: adhE (ACO1PF_00005).

Modules complete in this genome:
Glycolysis, core module involving three-carbon compounds (M00002)
